Citrate cycle (TCA cycle) - Coprothermobacter proteolyticus
KEGG pathway cpo00020
Organism: Coprothermobacter proteolyticus (Prokaryotes > Bacteria > Coprothermobacterota > Coprothermobacter)
Projected from a reference pathway through KEGG orthologs, so not all of it need apply to this organism.
Class: Metabolism > Carbohydrate metabolism

The citrate cycle (TCA cycle, Krebs cycle) is an important aerobic pathway for the final steps of the oxidation of carbohydrates and fatty acids. The cycle starts with acetyl-CoA, the activated form of acetate, derived from glycolysis and pyruvate oxidation for carbohydrates and from beta oxidation of fatty acids. The two-carbon acetyl group in acetyl-CoA is transferred to the four-carbon compound of oxaloacetate to form the six-carbon compound of citrate. In a series of reactions two carbons in citrate are oxidized to CO2 and the reaction pathway supplies NADH for use in the oxidative phosphorylation and other metabolic processes. The pathway also supplies important precursor metabolites including 2-oxoglutarate. At the end of the cycle the remaining four-carbon part is transformed back to oxaloacetate. According to the genome sequence data, many organisms seem to lack genes for the full cycle, but contain genes for specific segments.

## Reactions
Enzyme N6-(dihydrolipoyl)lysine <=> Enzyme N6-(lipoyl)lysine. Enzyme N6-(dihydrolipoyl)lysine + NAD+ <=> Enzyme N6-(lipoyl)lysine + NADH + H+ (R07618, EC 1.8.1.4). Catalysed by dihydrolipoyl dehydrogenase: COPRO5265_1188.
2-Oxoglutarate <=> Succinyl-CoA. 2 Reduced ferredoxin + Succinyl-CoA + CO2 + 2 H+ <=> 2 Oxidized ferredoxin + 2-Oxoglutarate + CoA (R01197, EC 1.2.7.11, 1.2.7.3). Catalysed by 2-oxoglutarate/2-oxoacid ferredoxin oxidoreductase subunit alpha: COPRO5265_1512, COPRO5265_1079, COPRO5265_0785; 2-oxoglutarate/2-oxoacid ferredoxin oxidoreductase subunit beta: COPRO5265_1513, COPRO5265_1078, COPRO5265_0786; 2-oxoglutarate ferredoxin oxidoreductase subunit delta: COPRO5265_1080, COPRO5265_0784; 2-oxoglutarate ferredoxin oxidoreductase subunit gamma: COPRO5265_1077, COPRO5265_0787.
Fumarate <=> (S)-Malate. (S)-Malate <=> Fumarate + H2O (R01082, EC 4.2.1.2). Catalysed by fumarate hydratase subunit alpha: COPRO5265_0874; fumarate hydratase subunit beta: COPRO5265_0873.
Pyruvate <=> Acetyl-CoA. 2 Reduced ferredoxin + Acetyl-CoA + CO2 + 2 H+ <=> 2 Oxidized ferredoxin + Pyruvate + CoA (R01196, EC 1.2.7.1, 1.2.7.11). Catalysed by pyruvate ferredoxin oxidoreductase alpha subunit: porA (COPRO5265_1197); pyruvate ferredoxin oxidoreductase beta subunit: COPRO5265_1196; pyruvate ferredoxin oxidoreductase delta subunit: COPRO5265_1198; pyruvate ferredoxin oxidoreductase gamma subunit: COPRO5265_1199; 2-oxoglutarate/2-oxoacid ferredoxin oxidoreductase subunit alpha: COPRO5265_1512, COPRO5265_1079, COPRO5265_0785; 2-oxoglutarate/2-oxoacid ferredoxin oxidoreductase subunit beta: COPRO5265_1513, COPRO5265_1078, COPRO5265_0786.
Oxaloacetate => Phosphoenolpyruvate. ATP + Oxaloacetate <=> ADP + Phosphoenolpyruvate + CO2 (R00341, EC 4.1.1.49). Catalysed by phosphoenolpyruvate carboxykinase (ATP): COPRO5265_0282.
Pyruvate => Oxaloacetate. ATP + Pyruvate + HCO3- <=> ADP + Orthophosphate + Oxaloacetate (R00344, EC 6.4.1.1). Catalysed by pyruvate carboxylase subunit B: COPRO5265_0414.

## Compounds on the reference map, across all species
Pyruvate; Acetyl-CoA; 2-Oxoglutarate; Oxaloacetate; Succinate; Thiamin diphosphate; Phosphoenolpyruvate; Succinyl-CoA; Fumarate; (S)-Malate; Citrate; Isocitrate; cis-Aconitate; 2-(alpha-Hydroxyethyl)thiamine diphosphate; Oxalosuccinate; 3-Carboxy-1-hydroxypropyl-ThPP; Enzyme N6-(lipoyl)lysine; Enzyme N6-(dihydrolipoyl)lysine; [Dihydrolipoyllysine-residue succinyltransferase] S-succinyldihydrolipoyllysine; [Dihydrolipoyllysine-residue acetyltransferase] S-acetyldihydrolipoyllysine

## Modules complete in this genome
Pyruvate oxidation, pyruvate => acetyl-CoA (M00307)

## Related pathways
Glycolysis / Gluconeogenesis; Ascorbate and aldarate metabolism; Fatty acid biosynthesis; Fatty acid degradation; Oxidative phosphorylation; Arginine biosynthesis; Alanine, aspartate and glutamate metabolism; Valine, leucine and isoleucine degradation; D-Amino acid metabolism; Glyoxylate and dicarboxylate metabolism
